Upstream protein: Gucy2c
Organism: Mus musculus (translated from human by orthology)
Modification: phosphorylation
Evidence: text mining, prediction, high-throughput screens or automatic expansion of pathway diagrams; not curated as such by hand; the effect may be indirect
Protein name: Guanylyl cyclase C

Proteins and sites reported downstream:
1. Vasp: Ser153 [Sparser; PMID 21702043]; Ser235 [REACH, Sparser; PMID 21702043]